(R)-pantothenate biosynthesis in Cupriavidus plantarum

Class: Cofactor biosynthesis. Proteins placed by automatic annotation (unreviewed entries).

Sub-pathway: (R)-pantoate from 3-methyl-2-oxobutanoate
Step 1 of 2: 3-methyl-2-oxobutanoate hydroxymethyltransferase (EC 2.1.2.11). Genes: panB (C7419_101179, A0A316EWU9)
  (6R)-5,10-methylene-5,6,7,8-tetrahydrofolate + 3-methyl-2-oxobutanoate + H2O = 2-dehydropantoate + (6S)-5,6,7,8-tetrahydrofolate [RHEA:11824]
Step 2 of 2: 2-dehydropantoate 2-reductase (EC 1.1.1.169). Genes: C7419_102512 (A0A316ERZ8), C7419_101680 (A0A316F020), C7419_1012829 (A0A316F1W8), C7419_1012828 (A0A316F3A1), C7419_1012909 (A0A316F3H9)
  (R)-pantoate + NADP(+) = 2-dehydropantoate + NADPH + H(+) [RHEA:16233]

Sub-pathway: beta-alanine from L-aspartate
Step 1 of 1: aspartate 1-decarboxylase (EC 4.1.1.11). Genes: panD (C7419_101137, A0A316EYI7)
  L-aspartate + H(+) = beta-alanine + CO2 [RHEA:19497]

Sub-pathway: (R)-pantothenate from (R)-pantoate and beta-alanine
Step 1 of 1: pantoate--beta-alanine ligase (AMP-forming) (EC 6.3.2.1). Genes: panC (C7419_101328, A0A316EWQ2)
  (R)-pantoate + beta-alanine + ATP = (R)-pantothenate + AMP + diphosphate + H(+) [RHEA:10912]
